Organism: Succinatimonas hippei YIT 12066. Proteins placed by automatic annotation (unreviewed entries).

Sub-pathway: UDP from UMP (UMPK route)
Step 1 of 1: UMP kinase (EC 2.7.4.22). Genes: pyrH (HMPREF9444_00863, E8LJI4)
  UMP + ATP = UDP + ADP [RHEA:24400]

Sub-pathway: CTP from UDP
Step 2 of 2: CTP synthase (glutamine hydrolyzing) (EC 6.3.4.2). Genes: pyrG (HMPREF9444_01445, E8LL39)
  UTP + L-glutamine + ATP + H2O = CTP + L-glutamate + ADP + phosphate + 2 H(+) [RHEA:26426]
  L-glutamine + H2O = L-glutamate + NH4(+) [RHEA:15889]
  UTP + NH4(+) + ATP = CTP + ADP + phosphate + 2 H(+) [RHEA:16597]

Pathway: CTP biosynthesis via de novo pathway (pyrimidine metabolism) in Succinatimonas hippei YIT 12066.
